Organism: Setaria viridis
Source: MapMan bin assignment (PLAZA 5.0)

Genes assigned to this bin (1):
- LOC117852205 (uncharacterized LOC117852205)

MapMan bin: Protein biosynthesis > organelle machinery > plastidial ribosome > small ribosomal subunit proteome > component psPSRP4
Identifier: 17.7.2.2.24
Parent bin: Protein biosynthesis > organelle machinery > plastidial ribosome > small ribosomal subunit proteome
